LPS lipid A biosynthesis in Leptospirillum ferriphilum YSK

Class: Bacterial outer membrane biogenesis. Proteins placed by automatic annotation (unreviewed entries).

Member: UDP-N-acetylglucosamine diphosphorylase (EC 2.7.7.23); glucosamine-1-phosphate N-acetyltransferase (EC 2.3.1.157). Genes: glmU (Y981_10595, A0A059Y0G0)
  N-acetyl-alpha-D-glucosamine 1-phosphate + UTP + H(+) = UDP-N-acetyl-alpha-D-glucosamine + diphosphate [RHEA:13509]
  alpha-D-glucosamine 1-phosphate + acetyl-CoA = N-acetyl-alpha-D-glucosamine 1-phosphate + CoA + H(+) [RHEA:13725]
Member: UDP-3-O-(3-hydroxymyristoyl)glucosamine N-acyltransferase (EC 2.3.1.191). Genes: lpxD (Y981_05875, A0A059XZ20)
  a UDP-3-O-[(3R)-3-hydroxyacyl]-alpha-D-glucosamine + a (3R)-hydroxyacyl-[ACP] = a UDP-2-N,3-O-bis[(3R)-3-hydroxyacyl]-alpha-D-glucosamine + holo-[ACP] + H(+) [RHEA:53836]
Member: lipid-A-disaccharide synthase (EC 2.4.1.182). Genes: lpxB (Y981_05900, A0A059XZ26)
  a lipid X + a UDP-2-N,3-O-bis[(3R)-3-hydroxyacyl]-alpha-D-glucosamine = a lipid A disaccharide + UDP + H(+) [RHEA:67828]
